EMBL GEMs Roseomonas aerilata DSM 19363: Butanoate metabolism
Organism: Roseomonas aerilata DSM 19363
3 reactions and 2 genes.
The model file names no subsystems; reactions are grouped by the subsystem or pathway that their identifiers have in BiGG, VMH, KEGG or MetaCyc, so a group may be only a fragment of its pathway.

1. Acetoin dehydrogenase (ACTD), EC 1.1.1.303
   NAD+ + R Acetoin → H+ + NADH + Diacetyl  (cytosol)
   Genes: WP_043836880.1

2. Acetoin dehydrogenase (ACTDa)
   NADP+ + R Acetoin → H+ + NADPH + Diacetyl  (cytosol)
   Genes: WP_043836880.1

3. HCO3 equilibration reaction (HCO3E), EC 4.2.1.1
   CO2 + H2O ⇌ H+ + Bicarbonate  (cytosol)
   Genes: WP_043829097.1 (can also be spontaneous)